DNA damage response (only ATM dependent)
Sus scrofa pathway, WikiPathways WP710
This pathway was inferred from Homo sapiens pathway WP710.gpml (WP710_r141135) with a 94.0% conversion rate.
Classified as: p53 signaling pathway; p53-dependent G1/S DNA damage checkpoint pathway

This is one of two pathways that deal with DNA damage. It has two central gene products (ATM and TP53) which are connected with the other DNA damage response pathway.
In this pathway there is only one source of DNA damage induction, since most DNA damage induction sources and their involvement are mentioned in the first DNA damage response pathway.
If it is not mentioned differently, the processes take place in the cell cytoplasm.
The purpose of this pathway is to report more gene products and cell condition changes through the DNA damage response pathway and at the same time keep them clearly arranged.

Proteins on this pathway have targeted assays available via the CPTAC Assay Portal

How the pathway is wired:
- UV radiation --> DNA damage -> RAC1:RAC2:RAC3 complex
- UV radiation --> DNA damage -> CDC42
- RAC1:RAC2:RAC3 complex -> MLKL
- RAC1:RAC2:RAC3 complex -> MAP3K1
- MAP3K1 -> MAP3K4:MAP3K7 complex
- MAP3K4:MAP3K7 complex -> MAPK8
- MAPK8 -| IRS1
- IRS1 -> PI3K (PIK3R3, PIK3C2G, PIK3C3, PIK3R4, PIK3CA, PIK3CD, PIK3C2A, PIK3CG, PIK3R1, PIK3CB, PIK3R2, PIK3C2B, PIK3R5)
- IRS1 -> SHC1
- PI3K (PIK3R3, PIK3C2G, PIK3C3, PIK3R4, PIK3CA, PIK3CD, PIK3C2A, PIK3CG, PIK3R1, PIK3CB, PIK3R2, PIK3C2B, PIK3R5) -> PDK1
- PDK1 -> AKT3:AKT2:AKT1 complex
- AKT3:AKT2:AKT1 complex -> FOXO3
- FOXO3 -> PCK2:SCP2:G6PC1 complex
- FOXO3 -> BCL6:BCL2L11:FASLG:BBC3 complex
- FOXO3 -> CAT:SOD2 complex
- FOXO3 -> CDKN1B
- PCK2:SCP2:G6PC1 complex -> Metabolism (dashed line)
- BCL6:BCL2L11:FASLG:BBC3 complex -> [Apoptosis] (dashed line)
- CAT:SOD2 complex -> Oxidative stress resistance (dashed line)
- CDKN1B -> RBL2
- RBL2 -> CCNG2
- CCNG2 -| [Cell cycle] (dashed line)
- SHC1 -> GRB2:SOS1:SOS2 complex
- GRB2:SOS1:SOS2 complex -> RAS (NRAS, HRAS, KRAS)
- RAS (NRAS, HRAS, KRAS) -> MAPK1
- MAPK1 -> NFKB1:NFKB2 complex
- CDC42 -> MLKL
- CDC42 -> MAP3K1
- INSR -> IRS1
- ATM -> ABL1
- ATM -> TP53
- ABL1 -> MAPK9
- ABL1 -> TP73
- TP73 -> [Apoptosis] (dashed line)
- TP53 -> CDKN1A
- TP53 -> PMAIP1
- TP53 -> BBC3
- TP53 -> BCL2L11
- CDKN1A -> [DNA damage response] (dashed line)
- PMAIP1 -| BCL2 (PMID 15719025)
- BCL2 -> CDKN1B
- BCL2 -| BAK1:BAX complex (PMID 15719025)
- BAK1:BAX complex -> [Apoptosis] (dashed line)
- BBC3 -| BCL2 (PMID 15719025)
- BCL2L11 -| BCL2 (PMID 15719025)
- HMGB1 -> MAPK1
- HMGB1 -> TP53
- ERBB2 -> AKT1:AKT2:AKT3 complex
- AKT1:AKT2:AKT3 complex -> CDKN1A
- APC -> TP53
- PTEN -> AKT1:AKT2:AKT3 complex
- TGFB1 -> TP53
- MYC -> MYC
- MYC -> BCL2L11
- MYC -> P14ARF (CDKN2A)
- MYC -> Proliferation (dashed line)
- P14ARF (CDKN2A) -| MDM2
- MDM2 -| TP53
- TGFB1 -> CDKN1A
- TGFB1 -> SMAD3:SMAD4 complex
- SMAD3:SMAD4 complex -| APC
- CTNNB1 binds TCF-1/LEF (TCF7L2, TCF7, TCF-3 (TCF7L1), LEF1) (PMID 20610534)
- CTNNB1 -> CTNNB1 {P} (catalysed by APC:GSK3B complex)
- TCF-1/LEF (TCF7L2, TCF7, TCF-3 (TCF7L1), LEF1) -| (JUN, PLAU, MYC, CCND1, CCND3, CCND2, FOSL1)
- (JUN, PLAU, MYC, CCND1, CCND3, CCND2, FOSL1) -> [Cell cycle] (dashed line)
- LDLR -> (DVL3, DVL1, DVL2) (dashed line)
- (DVL3, DVL1, DVL2) -> FRAT1 (dashed line)
- (DVL3, DVL1, DVL2) -> PPP2R5C:PPP2R5E complex (dashed line)
- (DVL3, DVL1, DVL2) -| AXIN1
- (DVL3, DVL1, DVL2) -> RAC1:RHOA complex
- PPP2R5C:PPP2R5E complex -| AXIN1
- AXIN1 <-> APC:GSK3B complex (inhibited by FRAT1)
- APC:GSK3B complex -> CDKN1A
- RAC1:RHOA complex -> (MAPK10, MAPK9)
- (MAPK10, MAPK9) -> [Apoptosis] (dashed line)
- TCR -> BCL2L11 (PMID 15719025)
- TCR -> BIK (PMID 15719025)
- BIK -| BCL2 (PMID 15719025)
- BCR -> BCL2L11 (PMID 15719025)
- BCR -> BIK (PMID 15719025)
- Cytokine receptor -> BCL2L11 (PMID 15719025)
- Cytokine receptor -> BAD (PMID 15719025)
- BAD -| BCL2 (PMID 15719025)

Also drawn, without a connecting line: Frizzled ligands (WNT7A, WNT11, WNT16, WNT7B, WNT2, WNT5B, WNT5A, WNT10A, WNT6, WNT3, WNT1, WNT2B, WNT4, WNT3A, WNT10B)

Members (110): WNT7A, AKT1, BAK1, PIK3R3, JUN, PLAU, ABL1, IRS1, MYC, RAC1, CCNG2, PIK3C2G, AKT2, ATM, FOXO3, BCL6, CDC42, AKT3, CDKN1B, NRAS, PIK3C3, WNT11, PIK3R4, PIK3CA, DVL3, BIK, AXIN1, MAPK1, WNT16, PIK3CD, BCL2, CAT, BAX, PCK2, PIK3C2A, SMAD3, MAPK10, CCND1, SOD2, ERBB2, BCL2L11, TGFB1, PIK3CG, NFKB1, WNT7B, RAC2, MAPK9, MAP3K4, WNT2, PDK1, WNT5B, MDM2, APC, MAP3K1, PPP2R5C, CCND3, HRAS, FASLG, GRB2, KRAS, PIK3R1, SHC1, WNT5A, WNT10A, BBC3, PIK3CB, TCF7L2, TCF7, PMAIP1, BAD, TCF7L1, CCND2, FRAT1, WNT6, CTNNB1, PIK3R2, LDLR, DVL1, SOS1, DVL2, LEF1, WNT3, RAC3, TP73, PPP2R5E, WNT1, SOS2, MAP3K7, FOSL1, NFKB2, WNT2B, MAPK8, HMGB1, WNT4, WNT3A, CDKN1A, GSK3B, SCP2, RHOA, WNT10B, PTEN, PIK3C2B, G6PC1, SMAD4, CDKN2A, PIK3R5, TP53, MLKL, INSR, RBL2

Linked pathways: Cell cycle; Apoptosis; DNA damage response
Diagram labels: Legend; DNA damage source; Activation; Different Pathway; Origin DNA damage response; Mitochondria; Nucleus
Notes on components:
- GSK3B: MOUSE:KG38 MOUSE
References:
- Boutros R et al. (2007) CDC25 phosphatases in cancer cells: key players? Good targets? Nat Rev Cancer. PMID 17568790
- Harrison JC et al. (2006) Surviving the breakup: the DNA damage checkpoint. Annu Rev Genet. PMID 16805667
- Sparmann A et al. (2006) Polycomb silencers control cell fate, development and cancer. Nat Rev Cancer. PMID 17060944
- Strasser A (2005) The role of BH3-only proteins in the immune system. Nat Rev Immunol. PMID 15719025
- Pagano M et al. (2004) Wagging the dogma; tissue-specific cell cycle control in the mouse embryo. Cell. PMID 15339658
- Cory S et al. (2003) The Bcl-2 family: roles in cell survival and oncogenesis. Oncogene. PMID 14634621
- Chargari C et al. (2009) Concurrent hormone and radiation therapy in patients with breast cancer: what is the rationale? Lancet Oncol. PMID 19111245
- Zhou BB et al. (2004) Targeting the checkpoint kinases: chemosensitization versus chemoprotection. Nat Rev Cancer. PMID 14993903
- Gil J et al. (2006) Regulation of the INK4b-ARF-INK4a tumour suppressor locus: all for one or one for all. Nat Rev Mol Cell Biol. PMID 16921403
- Antoni L et al. (2007) CHK2 kinase: cancer susceptibility and cancer therapy - two sides of the same coin? Nat Rev Cancer. PMID 18004398
- Fan HY et al. (2010) Beta-catenin (CTNNB1) promotes preovulatory follicular development but represses LH-mediated ovulation and luteinization. Mol Endocrinol. PMID 20610534
- Sengupta S et al. (2005) p53: traffic cop at the crossroads of DNA repair and recombination. Nat Rev Mol Cell Biol. PMID 15688066
- Reshmi SC et al. (2005) Chromosomal instability in oral cancer cells. J Dent Res. PMID 15668327
- Wang W (2007) Emergence of a DNA-damage response network consisting of Fanconi anaemia and BRCA proteins. Nat Rev Genet. PMID 17768402
- Vousden KH et al. (2007) p53 in health and disease. Nat Rev Mol Cell Biol. PMID 17380161
- Sherr CJ et al. (2004) Living with or without cyclins and cyclin-dependent kinases. Genes Dev. PMID 15545627
- Lأ¯آ؟آ½أ¯آ؟آ½أژآ©brich M et al. (2007) The impact of a negligent G2/M checkpoint on genomic instability and cancer induction. Nat Rev Cancer. PMID 17943134
- Ljungman M et al. (2004) Transcription - guarding the genome by sensing DNA damage. Nat Rev Cancer. PMID 15343279